Tricarboxylic acid cycle in Thermococcus chitonophagus

Class: Carbohydrate metabolism. Proteins placed by automatic annotation (unreviewed entries).

Sub-pathway: isocitrate from oxaloacetate
Step 1 of 2: citrate synthase (unknown stereospecificity) (EC 2.3.3.16); citrate (Si)-synthase (EC 2.3.3.1). Genes: A3L04_02570 (A0A160VQX7)
  oxaloacetate + acetyl-CoA + H2O = citrate + CoA + H(+) [RHEA:16845]
